# Autophagy - animal - Strix uralensis (Ural owl)
KEGG pathway sura04140
Organism: Strix uralensis (Ural owl) (Eukaryotes > Animals > Birds > Strigiformes)
The steps and any description are KEGG's general ones. This genome's genes are matched to them by orthology.
Only part of this genome's gene assignments is listed here.
Class: Cellular Processes > Transport and catabolism

Autophagy (or macroautophagy) is a cellular catabolic pathway involving in protein degradation, organelle turnover, and non-selective breakdown of cytoplasmic components, which is evolutionarily conserved among eukaryotes and exquisitely regulated. This progress initiates with production of the autophagosome, a double-membrane intracellular structure of reticular origin that engulfs cytoplasmic contents and ultimately fuses with lysosomes for cargo degradation. Autophagy is regulated in response to extra- or intracellular stress and signals such as starvation, growth factor deprivation and ER stress. Constitutive level of autophagy plays an important role in cellular homeostasis and maintains quality control of essential cellular components.

## Interactions and regulation (reference wiring, genes placed by orthology)
The complex of IGF1R + INS activates IRS1/IRS2/IRS4.
The complex of IGF1R + INS indirectly activates HRAS group (HRAS, KRAS, NRAS, MRAS, RRAS2).
IRS1/IRS2/IRS4 activates PIK3CB group (PIK3CB, PIK3CA, PIK3CD, PIK3R2, PIK3R1, PIK3R3).
PIK3CB group activates Phosphatidylinositol-3,4,5-trisphosphate by phosphorylation.
Phosphatidylinositol-3,4,5-trisphosphate activates PDPK1.
PDPK1 activates AKT2/AKT3/AKT1 by phosphorylation.
AKT2/AKT3/AKT1 inhibits the complex of TSC2 + TSC1 by phosphorylation.
The complex of TSC2 + TSC1 inhibits RHEB.
RHEB activates the complex of RPTOR + DEPTOR/141951689 [DEPTOR] + MTOR + MLST8.
The complex of RPTOR + DEPTOR/141951689 [DEPTOR] + MTOR + MLST8 activates IGBP1 and RPS6KB2/RPS6KB1.
The complex of RPTOR + DEPTOR/141951689 [DEPTOR] + MTOR + MLST8 inhibits ULK1/ULK2 and ATG13 by phosphorylation.
RPS6KB2/RPS6KB1 indirectly inhibits IRS1/IRS2/IRS4.
IGBP1 activates PPP2CB/PPP2CA.
PPP2CB/PPP2CA inhibits ULK1/ULK2 by dephosphorylation.
ULK1/ULK2 activates ATG2B, RB1CC1, ATG13, BECN1 and SMCR8 by phosphorylation.
ULK1/ULK2 activates ATG14.
ULK1/ULK2 binds ATG101.
ATG13 activates ATG9B/ATG9A, ATG14 and VMP1.
ATG13 binds RB1CC1 and ATG101.
RB1CC1 activates ATG16L1.
VMP1 activates BECN1.
BECN1 activates NRBF2 and PIK3C3.
NRBF2 activates PIK3C3.
PIK3C3 activates 1-Phosphatidyl-D-myo-inositol by phosphorylation.
ATG14 activates NRBF2.
ATG14 binds BECN1.
ATG2B binds WIPI2/WIPI1/WDR45B.
WIPI2/WIPI1/WDR45B activates ATG16L1.
HRAS group indirectly activates PDPK1.
HRAS group activates RAF1.
RAF1 activates MAP2K1/MAP2K2 by phosphorylation.
MAP2K1/MAP2K2 activates MAPK1 by phosphorylation.
MAPK1 activates the complex of TSC2 + TSC1 by phosphorylation.
PTEN inhibits Phosphatidylinositol-3,4,5-trisphosphate by dephosphorylation.
DEPTOR/141951689 [DEPTOR] inhibits MTOR.
The complex of TBK1 + TANK activates SMCR8 by phosphorylation.
The complex of C9orf72 + WDR41 + SMCR8 activates RAB8A.
RAB8A binds GDP.
RAB8A binds GTP.
RAB8A activates SQSTM1.
RAB1A activates C9orf72.
C9orf72 binds ULK1/ULK2, ATG13 and RB1CC1.
HIF1A indirectly activates DDIT4 and BNIP3.
BNIP3 inhibits RHEB and the complex of BCL2 + BCL2L1.
The complex of BCL2 + BCL2L1 inhibits BECN1.
DDIT4 activates the complex of TSC2 + TSC1.
PRKCD activates MAPK10/MAPK8/MAPK9.
MAPK10/MAPK8/MAPK9 inhibits the complex of BCL2 + BCL2L1 by phosphorylation.
The complex of 141949149 [RRAGA_B] + RRAGD activates the complex of RPTOR + DEPTOR/141951689 [DEPTOR] + MTOR + MLST8.
MLST8 binds MTOR.
STK11 activates PRKAA1/PRKAA2 by phosphorylation.
PRKAA1/PRKAA2 activates the complex of TSC2 + TSC1 by phosphorylation.
PRKAA1/PRKAA2 inhibits RPTOR by phosphorylation.
RPTOR binds MTOR.
CAMKK2 activates PRKAA1/PRKAA2 by phosphorylation.
MAP3K7 activates PRKAA1/PRKAA2 by phosphorylation.
PRKACB/141937249 [PKA] inhibits PRKAA1/PRKAA2, ULK1/ULK2, ATG13 and GABARAP group (GABARAP, GABARAPL1, GABARAPL2, MAP1LC3B, MAP1LC3A) by phosphorylation.
ITPR1 inhibits BECN1.
TRAF6 activates ULK1/ULK2 by ubiquitination.
TP53INP2 activates VMP1 and GABARAP group.
SUPT20H activates ATG9B/ATG9A.
SH3GLB1 activates UVRAG and ATG9B/ATG9A.
UVRAG indirectly inhibits ATG14.
UVRAG activates RUBCN and BECN1.
RUBCN indirectly inhibits PIK3C3.
ERN2/ERN1 indirectly activates MAPK10/MAPK8/MAPK9.
EIF2AK3 phosphorylates EIF2S1.
DAPK3 group (DAPK3, DAPK1, DAPK2, 141936426 [DAPK]) activates BECN1 by phosphorylation.
HMGB1 activates BECN1.
PIK3R4 activates PIK3C3.
MTMR3/MTMR4 inhibits 1-Phosphatidyl-1D-myo-inositol 3-phosphate by dephosphorylation.
1-Phosphatidyl-1D-myo-inositol 3-phosphate activates WIPI2/WIPI1/WDR45B and ZFYVE1.
MTMR14 inhibits 1-Phosphatidyl-1D-myo-inositol 3-phosphate by dephosphorylation.
ATG7 activates GABARAP group.
ATG16L1 binds ATG5.
RAB33B activates ATG16L1.
The complex of ATG5 + ATG16L1 activates ATG3.
The complex of ATG5 + ATG16L1 indirectly activates GABARAP group.
ATG3 activates GABARAP group.
PRKCQ indirectly activates GABARAP group.
ATG4C/ATG4B/ATG4A activates GABARAP group.
CFLAR inhibits ATG3.
Phosphatidylethanolamine binds GABARAP group.
GABARAP group binds SQSTM1 group (SQSTM1, OPTN, TAX1BP1, WDFY3).
SQSTM1 group binds UBA52 group (UBA52, RPS27A, UBC, UBB).
YKT6 binds SNAP29.
SNAP29 binds STX7.
GABARAP group binds EPG5, PLEKHM1, VPS11 group (VPS11, VPS16, VPS18, VPS33A, VPS39, VPS41), BIRC6 and GORASP1/GORASP2.
EPG5 binds RAB7A/RAB7B.
GORASP1/GORASP2 binds LAMP1/LAMP2.
VPS11 group binds RAB7A/RAB7B.
PLEKHM1 binds RAB7A/RAB7B.

## Genes
PIK3C3 (141937711): phosphatidylinositol 3-kinase [K00914; EC 2.7.1.137]
PIK3CB (141947072): phosphatidylinositol-4,5-bisphosphate 3-kinase catalytic subunit alpha/beta/delta [K00922; EC 2.7.1.153]
PIK3CA (141947428): phosphatidylinositol-4,5-bisphosphate 3-kinase catalytic subunit alpha/beta/delta [K00922; EC 2.7.1.153]
PIK3CD (141954059): phosphatidylinositol-4,5-bisphosphate 3-kinase catalytic subunit alpha/beta/delta [K00922; EC 2.7.1.153]
PTEN (141945703): phosphatidylinositol-3,4,5-trisphosphate 3-phosphatase and dual-specificity protein phosphatase PTEN [K01110; EC 3.1.3.16, 3.1.3.48, 3.1.3.67]
CTSB (141940453): cathepsin B [K01363; EC 3.4.22.1]
141935578: cathepsin L [K01365; EC 3.4.22.15]
CTSL (141937961): cathepsin L [K01365; EC 3.4.22.15]
CTSD (141950058): cathepsin D [K01379; EC 3.4.23.5]
BCL2 (141945387): apoptosis regulator Bcl-2 [K02161]
PIK3R2 (141935220): phosphoinositide-3-kinase regulatory subunit alpha/beta/delta [K02649]
PIK3R1 (141938363): phosphoinositide-3-kinase regulatory subunit alpha/beta/delta [K02649]
PIK3R3 (141946419): phosphoinositide-3-kinase regulatory subunit alpha/beta/delta [K02649]
HRAS (141950234): GTPase HRas [K02833]
UBA52 (141935546): ubiquitin-large subunit ribosomal protein L40e [K02927]
RPS27A (141941575): ubiquitin-small subunit ribosomal protein S27Ae [K02977]
TRAF6 (141935902): TNF receptor-associated factor 6 [K03175; EC 2.3.2.27]
EIF2S1 (141943225): translation initiation factor 2 subunit 1 [K03237]
141937249: protein kinase A [K04345; EC 2.7.11.11]
PRKACB (141946497): protein kinase A [K04345; EC 2.7.11.11]
RAF1 (141947955): RAF proto-oncogene serine/threonine-protein kinase [K04366; EC 2.7.11.1]
MAP2K1 (141948127): mitogen-activated protein kinase kinase 1 [K04368; EC 2.7.12.2]
MAP2K2 (141935466): mitogen-activated protein kinase kinase 2 [K04369; EC 2.7.12.2]
MAPK1 (141951439): mitogen-activated protein kinase 1/3 [K04371; EC 2.7.11.24]
PPP2CB (141942923): serine/threonine-protein phosphatase 2A catalytic subunit [K04382; EC 3.1.3.16]
PPP2CA (141949687): serine/threonine-protein phosphatase 2A catalytic subunit [K04382; EC 3.1.3.16]
MAP3K7 (141940717): mitogen-activated protein kinase kinase kinase 7 [K04427; EC 2.7.11.25]
MAPK10 (141943059): mitogen-activated protein kinase 8/9/10 (c-Jun N-terminal kinase) [K04440; EC 2.7.11.24]
MAPK8 (141945930): mitogen-activated protein kinase 8/9/10 (c-Jun N-terminal kinase) [K04440; EC 2.7.11.24]
MAPK9 (141949913): mitogen-activated protein kinase 8/9/10 (c-Jun N-terminal kinase) [K04440; EC 2.7.11.24]
AKT2 (141935972): RAC serine/threonine-protein kinase [K04456; EC 2.7.11.1]
AKT3 (141941098): RAC serine/threonine-protein kinase [K04456; EC 2.7.11.1]
AKT1 (141943503): RAC serine/threonine-protein kinase [K04456; EC 2.7.11.1]
INS (141950348): insulin [K04526]
BCL2L1 (141951865): Bcl-2-like 1 (apoptosis regulator Bcl-X) [K04570]
RPS6KB2 (141950497): ribosomal protein S6 kinase beta [K04688; EC 2.7.11.1]
RPS6KB1 (141952684): ribosomal protein S6 kinase beta [K04688; EC 2.7.11.1]
CFLAR (141945176): CASP8 and FADD-like apoptosis regulator [K04724]
ITPR1 (141947751): inositol 1,4,5-triphosphate receptor type 1 [K04958]
IGF1R (141948066): insulin-like growth factor 1 receptor [K05087; EC 2.7.10.1]
TBK1 (141944236): TANK-binding kinase 1 [K05410; EC 2.7.11.10]
PRKCD (141947884): novel protein kinase C delta type [K06068; EC 2.7.11.13]
PDPK1 (141951018): 3-phosphoinositide dependent protein kinase-1 [K06276; EC 2.7.11.1]
LAMP1 (141939451): lysosomal-associated membrane protein 1/2 [K06528]
LAMP2 (141949083): lysosomal-associated membrane protein 1/2 [K06528]
IRS2 (141939473): insulin receptor substrate 2 [K07187]
IRS4 (141949281): insulin receptor substrate 2 [K07187]
PRKAA1 (141937404): 5'-AMP-activated protein kinase, catalytic alpha subunit [K07198; EC 2.7.11.31]
PRKAA2 (141946335): 5'-AMP-activated protein kinase, catalytic alpha subunit [K07198; EC 2.7.11.31]
MTOR (141953755): serine/threonine-protein kinase mTOR [K07203; EC 2.7.11.1]
RPTOR (141952271): regulatory associated protein of mTOR [K07204]
TSC1 (141953067): tuberous sclerosis 1 [K07206]
TSC2 (141950570): tuberous sclerosis 2 [K07207]
RHEB (141943583): Ras homolog enriched in brain [K07208]
STK11 (141935588): serine/threonine-protein kinase 11 [K07298; EC 2.7.11.1]
CAMKK2 (141951142): calcium/calmodulin-dependent protein kinase kinase 2 [K07359; EC 2.7.11.17]
KRAS (141944589): GTPase KRas [K07827]
NRAS (141954378): GTPase NRas [K07828]
RRAS2 (141950240): Ras-related protein R-Ras2 [K07830]
MRAS (141945409): Ras-related protein M-Ras [K07831]
RAB1A (141941495): Ras-related protein Rab-1A [K07874]
RAB7A (141947774): Ras-related protein Rab-7A [K07897; EC 3.6.5.2]
RAB7B (141954254): Ras-related protein Rab-7B [K07898]
RAB8A (141935222): Ras-related protein Rab-8A [K07901]
RAB33B (141942987): Ras-related protein Rab-33B [K07920]
MLST8 (141950832): target of rapamycin complex subunit LST8 [K08266]
HIF1A (141943522): hypoxia-inducible factor 1 alpha [K08268]
ULK2 (141952778): serine/threonine-protein kinase ULK2 [K08269; EC 2.7.11.1]
DDIT4 (141945731): DNA-damage-inducible transcript 4 [K08270]
ATG13 (141943101): autophagy-related protein 13 [K08331]
PIK3R4 (141939776): phosphoinositide-3-kinase, regulatory subunit 4 [K08333; EC 2.7.11.1]
BECN1 (141953612): beclin [K08334]
ATG7 (141947949): ubiquitin-like modifier-activating enzyme ATG7 [K08337]
ATG5 (141940752): autophagy-related protein 5 [K08339]
GABARAP (141938780): GABA(A) receptor-associated protein [K08341]
GABARAPL1 (141944819): GABA(A) receptor-associated protein [K08341]
GABARAPL2 (141948809): GABA(A) receptor-associated protein [K08341]
ATG4C (141946313): cysteine protease ATG4 [K08342; EC 3.4.22.-]
ATG4B (141947184): cysteine protease ATG4 [K08342; EC 3.4.22.-]
ATG4A (141949077): cysteine protease ATG4 [K08342; EC 3.4.22.-]
ATG3 (141935886): ubiquitin-like-conjugating enzyme ATG3 [K08343]
STX7 (141940866): syntaxin 7 [K08488]
SNAP29 (141951173): synaptosomal-associated protein 29 [K08509]
YKT6 (141935772): synaptobrevin homolog YKT6 [K08516]
UBC (141951212): ubiquitin B/C [K08770]
UBB (141952674): ubiquitin B/C [K08770]
DAPK3 (141935465): death-associated protein kinase [K08803; EC 2.7.11.1]
141936426: death-associated protein kinase [K08803; EC 2.7.11.1]
DAPK1 (141937851): death-associated protein kinase [K08803; EC 2.7.11.1]
DAPK2 (141948417): death-associated protein kinase [K08803; EC 2.7.11.1]
ERN2 (141950857): serine/threonine-protein kinase/endoribonuclease IRE1 [K08852; EC 2.7.11.1, 3.1.26.-]
ERN1 (141951947): serine/threonine-protein kinase/endoribonuclease IRE1 [K08852; EC 2.7.11.1, 3.1.26.-]
EIF2AK3 (141942397): eukaryotic translation initiation factor 2-alpha kinase 3 [K08860; EC 2.7.11.1]
MAP1LC3B (141949003): microtubule-associated protein 1 light chain [K10435]
MAP1LC3A (141951576): microtubule-associated protein 1 light chain [K10435]
BIRC6 (141941139): baculoviral IAP repeat-containing protein 6 (apollon) [K10586; EC 2.3.2.23]
HMGB1 (141939681): high mobility group protein B1 [K10802]
SH3GLB1 (141946517): endophilin-B1 [K11248]
TANK (141945331): TRAF family member-associated NF-kappa-B activator [K12650]
SQSTM1 (141949629): sequestosome 1 [K14381]
BNIP3 (141946185): BCL2/adenovirus E1B 19 kDa protein-interacting protein 3 [K15464]
IRS1 (141947049): insulin receptor substrate 1 [K16172]
141949149: Ras-related GTP-binding protein A/B [K16185]
RRAGD (141940708): Ras-related GTP-binding protein C/D [K16186]
RB1CC1 (141948560): RB1-inducible coiled-coil protein 1 [K17589]
ZFYVE1 (141943174): zinc finger FYVE domain-containing protein 1 [K17603]
IGBP1 (141949465): immunoglobulin-binding protein 1 [K17606]
ATG10 (141937543): ubiquitin-like-conjugating enzyme ATG10 [K17888]
ATG14 (141943570): beclin 1-associated autophagy-related key regulator [K17889]
ATG16L1 (141947113): autophagy-related protein 16-1 [K17890]
ATG2B (141943439): autophagy-related protein 2 [K17906]
ATG9B (141935670): autophagy-related protein 9 [K17907]
ATG9A (141945358): autophagy-related protein 9 [K17907]
WIPI2 (141950956): autophagy-related protein 18 [K17908]
WIPI1 (141952103): autophagy-related protein 18 [K17908]
PRKCQ (141943942): novel protein kinase C theta type [K18052; EC 2.7.11.13]
MTMR3 (141951458): myotubularin-related protein 3/4 [K18082; EC 3.1.3.48, 3.1.3.64, 3.1.3.95]
MTMR4 (141952476): myotubularin-related protein 3/4 [K18082; EC 3.1.3.48, 3.1.3.64, 3.1.3.95]
MTMR14 (141947641): myotubularin-related protein 14 [K18086; EC 3.1.3.64, 3.1.3.95]
RUBCN (141946921): run domain Beclin-1 interacting and cysteine-rich containing protein [K19330]
ATG101 (141936753): autophagy-related protein 101 [K19730]
OPTN (141943964): optineurin [K19946]
VPS11 (141954892): vacuolar protein sorting-associated protein 11 [K20179]
VPS16 (141942345): vacuolar protein sorting-associated protein 16 [K20180]
VPS18 (141943121): vacuolar protein sorting-associated protein 18 [K20181]
VPS33A (141951118): vacuolar protein sorting-associated protein 33A [K20182]
VPS39 (141943148): Vam6/Vps39-like protein vacuolar protein sorting-associated protein 39 [K20183]
VPS41 (141950763): vacuolar protein sorting-associated protein 41 [K20184]
DEPTOR (141951211): DEP domain-containing mTOR-interacting protein [K20402]
141951689: DEP domain-containing mTOR-interacting protein [K20402]
SUPT20H (141939655): transcription factor SPT20 homolog [K21245]
NRBF2 (141945778): nuclear receptor-binding factor 2 [K21246]
TP53INP2 (141951853): tumor protein p53-inducible nuclear protein 2 [K21247]
VMP1 (141952649): vacuole membrane protein 1 [K21248]
UVRAG (141939879): UV radiation resistance-associated gene protein [K21249]
TAX1BP1 (141940681): Tax1-binding protein 1 [K21347]
ULK1 (141951410): serine/threonine-protein kinase ULK1 [K21357; EC 2.7.11.1]
WDFY3 (141943023): WD repeat and FYVE domain-containing protein 3 [K22262]
WDR45B (141951997): WD repeat-containing protein 45 [K22991]
PLEKHM1 (141953339): pleckstrin homology domain-containing family M member 1 [K23282]
C9orf72 (141937528): guanine nucleotide exchange protein C9orf72 [K23609]
WDR41 (141938090): WD repeat-containing protein 41 [K23610]
SMCR8 (141950941): guanine nucleotide exchange protein SMCR8 [K23611]
EPG5 (141937476): ectopic P granules protein 5 [K23883]
GORASP1 (141943711): Golgi reassembly-stacking protein [K26797]
GORASP2 (141945288): Golgi reassembly-stacking protein [K26797]
